Thiamine diphosphate biosynthesis in Fodinibius halophilus

Class: Cofactor biosynthesis. Proteins placed by automatic annotation (unreviewed entries).

Sub-pathway: thiamine phosphate from 4-amino-2-methyl-5-diphosphomethylpyrimidine and 4-methyl-5-(2-phosphoethyl)-thiazole
Step 1 of 1: thiamine phosphate synthase (EC 2.5.1.3). Genes: thiE (G3569_09595, A0A6M1T3G3), thiE (G3569_09600, A0A6M1TJ20)
  2-[(2R,5Z)-2-carboxy-4-methylthiazol-5(2H)-ylidene]ethyl phosphate + 4-amino-2-methyl-5-(diphosphooxymethyl)pyrimidine + 2 H(+) = thiamine phosphate + CO2 + diphosphate [RHEA:47844]
  2-(2-carboxy-4-methylthiazol-5-yl)ethyl phosphate + 4-amino-2-methyl-5-(diphosphooxymethyl)pyrimidine + 2 H(+) = thiamine phosphate + CO2 + diphosphate [RHEA:47848]
  4-methyl-5-(2-phosphooxyethyl)-thiazole + 4-amino-2-methyl-5-(diphosphooxymethyl)pyrimidine + H(+) = thiamine phosphate + diphosphate [RHEA:22328]

Sub-pathway: thiamine diphosphate from thiamine phosphate
Step 1 of 1: thiamine-phosphate kinase (EC 2.7.4.16). Genes: thiL (G3569_05235, A0A6M1TGH1), thiL (G3569_09550, A0A6M1TJ10)
  thiamine phosphate + ATP = thiamine diphosphate + ADP [RHEA:15913]

Not placed at a step:
Member: thiazole synthase (EC 2.8.1.10). Genes: thiG (G3569_09590, A0A6M1SXH3)
  [ThiS sulfur-carrier protein]-C-terminal-Gly-aminoethanethioate + 2-iminoacetate + 1-deoxy-D-xylulose 5-phosphate = [ThiS sulfur-carrier protein]-C-terminal Gly-Gly + 2-[(2R,5Z)-2-carboxy-4-methylthiazol-5(2H)-ylidene]ethyl phosphate + 2 H2O + H(+) [RHEA:26297]
Member: aminopyrimidine aminohydrolase (EC 3.5.99.2). Genes: G3569_09990 (A0A6M1T3N2), tenA (G3569_09560, A0A6M1TEJ7)
  4-amino-5-aminomethyl-2-methylpyrimidine + H2O = 4-amino-5-hydroxymethyl-2-methylpyrimidine + NH4(+) [RHEA:31799]
  thiamine + H2O = 5-(2-hydroxyethyl)-4-methylthiazole + 4-amino-5-hydroxymethyl-2-methylpyrimidine + H(+) [RHEA:17509]
Other members. Genes: thiO (G3569_09580, A0A6M1SZB1)
